A KEGG organism pathway
Organism: Pseudarthrobacter defluvii (Prokaryotes > Bacteria > Actinomycetota > Pseudarthrobacter)
Genes are placed on KEGG's reference pathway by orthology. The organism may not use every step.
Only part of this genome's gene assignments is listed here.

Reaction sequence 1 (genes listed for only part of it):
1) Acetyl-CoA <=> Malonyl-CoA. ATP + Acetyl-CoA + HCO3- <=> ADP + Orthophosphate + Malonyl-CoA (R00742, EC 6.4.1.2). Catalysed by acetyl-CoA/propionyl-CoA/long-chain acyl-CoA carboxylase, biotin carboxylase, biotin carboxyl carrier protein: JCQ34_04590, JCQ34_06175.
2) Malonyl-CoA => Malonyl-[acyl-carrier protein]. Malonyl-CoA + Acyl-carrier protein <=> CoA + Malonyl-[acyl-carrier protein] (R01626, EC 2.3.1.39). Catalysed by [acyl-carrier-protein] S-malonyltransferase: JCQ34_11105.
3) From the substrate of step 1: Acetyl-CoA => Acetyl-[acyl-carrier protein]. Reaction R01624.
4) Acetyl-[acyl-carrier protein] + Malonyl-[acyl-carrier protein] => Acetoacetyl-[acp]. Acetyl-[acyl-carrier protein] + Malonyl-[acyl-carrier protein] <=> Acetoacetyl-[acp] + CO2 + Acyl-carrier protein (R04355, EC 2.3.1.179). Catalysed by 3-oxoacyl-[acyl-carrier-protein] synthase II: JCQ34_01235, fabF (JCQ34_11120).
* Alternative to steps 3-4: Acetyl-CoA + Malonyl-[acyl-carrier protein] => Acetoacetyl-[acp]. Acetyl-CoA + Malonyl-[acyl-carrier protein] <=> Acetoacetyl-[acp] + CoA + CO2 (R10707, EC 2.3.1.180). Catalysed by 3-oxoacyl-[acyl-carrier-protein] synthase III: JCQ34_11110, JCQ34_11920.

Further reactions:
* Acetoacetyl-[acp] <=> (3R)-3-Hydroxybutanoyl-[acyl-carrier protein]. (3R)-3-Hydroxybutanoyl-[acyl-carrier protein] + NADP+ <=> Acetoacetyl-[acp] + NADPH + H+ (R04533, EC 1.1.1.100). Catalysed by 3-oxoacyl-[acyl-carrier protein] reductase: JCQ34_09330, JCQ34_09435, JCQ34_13945, JCQ34_16665.
* Butyryl-[acp] + Malonyl-[acyl-carrier protein] => 3-Oxohexanoyl-[acp]. Butyryl-[acp] + Malonyl-[acyl-carrier protein] <=> 3-Oxohexanoyl-[acp] + CO2 + Acyl-carrier protein (R04952, EC 2.3.1.179). Catalysed by 3-oxoacyl-[acyl-carrier-protein] synthase II: JCQ34_01235, fabF.
* 3-Oxohexanoyl-[acp] <=> (3R)-3-Hydroxyhexanoyl-[acyl-carrier protein]. (3R)-3-Hydroxyhexanoyl-[acyl-carrier protein] + NADP+ <=> 3-Oxohexanoyl-[acp] + NADPH + H+ (R04953, EC 1.1.1.100). Catalysed by 3-oxoacyl-[acyl-carrier protein] reductase: JCQ34_09330, JCQ34_09435, JCQ34_13945, JCQ34_16665.
* Hexanoyl-[acp] + Malonyl-[acyl-carrier protein] => 3-Oxooctanoyl-[acp]. Hexanoyl-[acp] + Malonyl-[acyl-carrier protein] <=> 3-Oxooctanoyl-[acp] + CO2 + Acyl-carrier protein (R04957, EC 2.3.1.179). Catalysed by 3-oxoacyl-[acyl-carrier-protein] synthase II: JCQ34_01235, fabF.
* 3-Oxooctanoyl-[acp] <=> (3R)-3-Hydroxyoctanoyl-[acyl-carrier protein]. (3R)-3-Hydroxyoctanoyl-[acyl-carrier protein] + NADP+ <=> 3-Oxooctanoyl-[acp] + NADPH + H+ (R04536, EC 1.1.1.100). Catalysed by 3-oxoacyl-[acyl-carrier protein] reductase: JCQ34_09330, JCQ34_09435, JCQ34_13945, JCQ34_16665.
* Octanoyl-[acp] + Malonyl-[acyl-carrier protein] => 3-Oxodecanoyl-[acp]. Octanoyl-[acp] + Malonyl-[acyl-carrier protein] <=> 3-Oxodecanoyl-[acp] + CO2 + Acyl-carrier protein (R04960, EC 2.3.1.179). Catalysed by 3-oxoacyl-[acyl-carrier-protein] synthase II: JCQ34_01235, fabF.
* 3-Oxodecanoyl-[acp] <=> (3R)-3-Hydroxydecanoyl-[acyl-carrier protein]. (3R)-3-Hydroxydecanoyl-[acyl-carrier protein] + NADP+ <=> 3-Oxodecanoyl-[acp] + NADPH (R04534, EC 1.1.1.100). Catalysed by 3-oxoacyl-[acyl-carrier protein] reductase: JCQ34_09330, JCQ34_09435, JCQ34_13945, JCQ34_16665.
* Decanoyl-[acp] + Malonyl-[acyl-carrier protein] => 3-Oxododecanoyl-[acp]. Decanoyl-[acp] + Malonyl-[acyl-carrier protein] <=> 3-Oxododecanoyl-[acp] + CO2 + Acyl-carrier protein (R04963, EC 2.3.1.179). Catalysed by 3-oxoacyl-[acyl-carrier-protein] synthase II: JCQ34_01235, fabF.
* 3-Oxododecanoyl-[acp] <=> (3R)-3-Hydroxydodecanoyl-[acyl-carrier protein]. (3R)-3-Hydroxydodecanoyl-[acyl-carrier protein] + NADP+ <=> 3-Oxododecanoyl-[acp] + NADPH + H+ (R04964, EC 1.1.1.100). Catalysed by 3-oxoacyl-[acyl-carrier protein] reductase: JCQ34_09330, JCQ34_09435, JCQ34_13945, JCQ34_16665.
* Dodecanoyl-[acyl-carrier protein] + Malonyl-[acyl-carrier protein] => 3-Oxotetradecanoyl-[acp]. Dodecanoyl-[acyl-carrier protein] + Malonyl-[acyl-carrier protein] <=> 3-Oxotetradecanoyl-[acp] + CO2 + Acyl-carrier protein (R04726, EC 2.3.1.179). Catalysed by 3-oxoacyl-[acyl-carrier-protein] synthase II: JCQ34_01235, fabF.
* 3-Oxotetradecanoyl-[acp] <=> (3R)-3-Hydroxytetradecanoyl-[acyl-carrier protein]. (3R)-3-Hydroxytetradecanoyl-[acyl-carrier protein] + NADP+ <=> 3-Oxotetradecanoyl-[acp] + NADPH + H+ (R04566, EC 1.1.1.100). Catalysed by 3-oxoacyl-[acyl-carrier protein] reductase: JCQ34_09330, JCQ34_09435, JCQ34_13945, JCQ34_16665.
* Tetradecanoyl-[acp] + Malonyl-[acyl-carrier protein] => 3-Oxohexadecanoyl-[acp]. Tetradecanoyl-[acp] + Malonyl-[acyl-carrier protein] <=> 3-Oxohexadecanoyl-[acp] + CO2 + Acyl-carrier protein (R04968, EC 2.3.1.179). Catalysed by 3-oxoacyl-[acyl-carrier-protein] synthase II: JCQ34_01235, fabF.
* 3-Oxohexadecanoyl-[acp] <=> (3R)-3-Hydroxypalmitoyl-[acyl-carrier protein]. (3R)-3-Hydroxypalmitoyl-[acyl-carrier protein] + NADP+ <=> 3-Oxohexadecanoyl-[acp] + NADPH + H+ (R04543, EC 1.1.1.100). Catalysed by 3-oxoacyl-[acyl-carrier protein] reductase: JCQ34_09330, JCQ34_09435, JCQ34_13945, JCQ34_16665.
* Hexadecanoic acid => Palmitoyl-CoA. ATP + Hexadecanoic acid + CoA <=> AMP + Palmitoyl-CoA + Diphosphate (R01280, EC 6.2.1.3). Catalysed by long-chain-fatty-acid---CoA ligase: JCQ34_01670, JCQ34_04725, JCQ34_05950, JCQ34_07465.
* Acyl-[acyl-carrier protein] + Malonyl-[acyl-carrier protein] => 3-Oxoacyl-[acyl-carrier protein]. Acyl-[acyl-carrier protein] + Malonyl-[acyl-carrier protein] <=> 3-Oxoacyl-[acyl-carrier protein] + CO2 + Acyl-carrier protein (R02768, EC 2.3.1.179). Catalysed by 3-oxoacyl-[acyl-carrier-protein] synthase II: JCQ34_01235, fabF.
* 3-Oxoacyl-[acyl-carrier protein] <=> (3R)-3-Hydroxyacyl-[acyl-carrier protein]. (3R)-3-Hydroxyacyl-[acyl-carrier protein] + NADP+ <=> 3-Oxoacyl-[acyl-carrier protein] + NADPH + H+ (R02767, EC 1.1.1.100). Catalysed by 3-oxoacyl-[acyl-carrier protein] reductase: JCQ34_09330, JCQ34_09435, JCQ34_13945, JCQ34_16665.
* Hexadecanoyl-[acp] + Malonyl-[acyl-carrier protein] => 3-Oxostearoyl-[acp]. Hexadecanoyl-[acp] + Malonyl-[acyl-carrier protein] <=> 3-Oxostearoyl-[acp] + Acyl-carrier protein + CO2 (R07762, EC 2.3.1.179). Catalysed by 3-oxoacyl-[acyl-carrier-protein] synthase II: JCQ34_01235, fabF.
* 3-Oxostearoyl-[acp] <=> (3R)-3-Hydroxyoctadecanoyl-[acyl-carrier protein]. 3-Oxostearoyl-[acp] + NADPH + H+ <=> (3R)-3-Hydroxyoctadecanoyl-[acyl-carrier protein] + NADP+ (R07763, EC 1.1.1.100). Catalysed by 3-oxoacyl-[acyl-carrier protein] reductase: JCQ34_09330, JCQ34_09435, JCQ34_13945, JCQ34_16665.
* Long-chain fatty acid => Long-chain acyl-CoA. ATP + Long-chain fatty acid + CoA <=> AMP + Diphosphate + Long-chain acyl-CoA (R00390, EC 6.2.1.3). Catalysed by long-chain-fatty-acid---CoA ligase: JCQ34_01670, JCQ34_04725, JCQ34_05950, JCQ34_07465.

This pathway is Fatty acid biosynthesis - Pseudarthrobacter defluvii.
KEGG pathway pdel00061
Class: Metabolism > Lipid metabolism

Modules complete in this genome:
* beta-Oxidation, acyl-CoA synthesis (M00086)
